A KEGG organism pathway
Organism: Ruditapes philippinarum (Manila clam) (Eukaryotes > Animals > other Protostomes > Mollusks)
Projected from a reference pathway through KEGG orthologs, so not all of it need apply to this organism.

[Reaction sequence 1]
1. Tetrahydrofolate <=> 5,10-Methylenetetrahydrofolate. 5,10-Methylenetetrahydrofolate + Glycine + H2O <=> Tetrahydrofolate + L-Serine (R00945, EC 2.1.2.1). Catalysed by glycine hydroxymethyltransferase: 132731723, 132746404.
2. 5,10-Methylenetetrahydrofolate <=> 5,10-Methenyltetrahydrofolate. 5,10-Methylenetetrahydrofolate + NADP+ <=> 5,10-Methenyltetrahydrofolate + NADPH (R01220, EC 1.5.1.5). Catalysed by methylenetetrahydrofolate dehydrogenase (NADP+) / methenyltetrahydrofolate cyclohydrolase / formyltetrahydrofolate synthetase: 132733858. Alternatively: 5,10-Methylenetetrahydrofolate + NAD+ <=> 5,10-Methenyltetrahydrofolate + NADH (R01218, EC 1.5.1.15). Catalysed by methylenetetrahydrofolate dehydrogenase(NAD+) / 5,10-methenyltetrahydrofolate cyclohydrolase: 132730623.
3. 5,10-Methenyltetrahydrofolate <=> 10-Formyltetrahydrofolate. 5,10-Methenyltetrahydrofolate + H2O <=> 10-Formyltetrahydrofolate + H+ (R01655, EC 3.5.4.9). Catalysed by methylenetetrahydrofolate dehydrogenase (NADP+) / methenyltetrahydrofolate cyclohydrolase / formyltetrahydrofolate synthetase: 132733858; methylenetetrahydrofolate dehydrogenase(NAD+) / 5,10-methenyltetrahydrofolate cyclohydrolase: 132730623.
4. 10-Formyltetrahydrofolate <=> Tetrahydrofolate. Tetrahydrofolate + Formate + ATP <=> ADP + Orthophosphate + 10-Formyltetrahydrofolate (R00943, EC 6.3.4.3). Catalysed by methylenetetrahydrofolate dehydrogenase (NADP+) / methenyltetrahydrofolate cyclohydrolase / formyltetrahydrofolate synthetase: 132733858.

[Reaction sequence 2]
1. L-Methionine => S-Adenosyl-L-methionine. Orthophosphate + Diphosphate + S-Adenosyl-L-methionine <=> ATP + L-Methionine + H2O (R00177, EC 2.5.1.6). Catalysed by S-adenosylmethionine synthetase: 132732546, 132755138.
2. S-Adenosyl-L-methionine => S-Adenosyl-L-homocysteine. S-Adenosyl-L-methionine + DNA cytosine <=> S-Adenosyl-L-homocysteine + 5-Methylcytosine in DNA (R04858, EC 2.1.1.37). Catalysed by DNA (cytosine-5)-methyltransferase 1: 132717714; DNA (cytosine-5)-methyltransferase 3: 132749997.
3. S-Adenosyl-L-homocysteine => L-Homocysteine. S-Adenosyl-L-homocysteine + H2O <=> Adenosine + L-Homocysteine (R00192, EC 3.13.2.1). Catalysed by adenosylhomocysteinase: 132742973, 132750945, 132758621, 132760504.
4. L-Serine + L-Homocysteine => L-Cystathionine. L-Serine + L-Homocysteine <=> L-Cystathionine + H2O (R01290, EC 4.2.1.22). Catalysed by cystathionine beta-synthase: 132713340.

[Reaction sequence 3]
1. Choline => Betaine aldehyde. Choline + Acceptor <=> Betaine aldehyde + Reduced acceptor (R01025, EC 1.1.99.1). Catalysed by choline dehydrogenase: 132714186, 132736606.
2. Betaine aldehyde => Betaine. Betaine aldehyde + NAD+ + H2O <=> Betaine + NADH + 2 H+ (R02565, EC 1.2.1.8). Catalysed by aldehyde dehydrogenase family 7 member A1: 132737852. Alternatively: Betaine aldehyde + NADP+ + H2O <=> Betaine + NADPH + 2 H+ (R02566, EC 1.2.1.8). Catalysed by aldehyde dehydrogenase family 7 member A1: 132737852.

[Further reactions]
* Betaine => N,N-Dimethylglycine. Betaine + L-Homocysteine <=> N,N-Dimethylglycine + L-Methionine (R02821, EC 2.1.1.5). Catalysed by betaine-homocysteine S-methyltransferase: 132734918, 132738754, 132738770, 132746720, 132747124, 132747125, 132749131, 132749132.
* L-Cystathionine => L-Cysteine. L-Cystathionine + H2O <=> L-Cysteine + Ammonia + 2-Oxobutanoate (R01001, EC 4.4.1.1). Catalysed by cystathionine gamma-lyase: 132714579.
* 5-Methyltetrahydrofolate <=> Tetrahydrofolate. 5-Methyltetrahydrofolate + L-Homocysteine <=> Tetrahydrofolate + L-Methionine (R00946, EC 2.1.1.13). Catalysed by 5-methyltetrahydrofolate--homocysteine methyltransferase: 132719731.
* Tetrahydrofolate <=> 5,10-Methylenetetrahydrofolate. [Protein]-S8-aminomethyldihydrolipoyllysine + Tetrahydrofolate <=> Dihydrolipoylprotein + 5,10-Methylenetetrahydrofolate + Ammonia (R04125, EC 2.1.2.10). Catalysed by glycine cleavage system T protein (aminomethyltransferase): 132750750, 132759654.
* 5,10-Methylenetetrahydrofolate => 5-Methyltetrahydrofolate. 5-Methyltetrahydrofolate + NADP+ <=> 5,10-Methylenetetrahydrofolate + NADPH + H+ (R01224, EC 1.5.1.53). Catalysed by methylenetetrahydrofolate reductase (NADPH): 132735169.
* 5,10-Methylenetetrahydrofolate <=> Dihydrofolate. dUMP + 5,10-Methylenetetrahydrofolate <=> Dihydrofolate + dTMP (R02101, EC 2.1.1.45). Catalysed by thymidylate synthase: 132721496.
* Dihydrofolate <=> Tetrahydrofolate. Tetrahydrofolate + NAD+ <=> Dihydrofolate + NADH + H+ (R00936, EC 1.5.1.3). Catalysed by dihydrofolate reductase: 132721463, 132721478, 132723343, 132741967.
* Dihydrofolate <=> Tetrahydrofolate. Tetrahydrofolate + NADP+ <=> Dihydrofolate + NADPH + H+ (R00939, EC 1.5.1.3). Catalysed by dihydrofolate reductase: 132721463, 132721478, 132723343, 132741967.
* 5,10-Methenyltetrahydrofolate => Folinic acid. Folinic acid <=> 5,10-Methenyltetrahydrofolate + H2O (R02300, EC 2.1.2.10). Catalysed by glycine cleavage system T protein (aminomethyltransferase): 132750750, 132759654.
* Folinic acid => 5,10-Methenyltetrahydrofolate. ATP + Folinic acid + H+ <=> ADP + Orthophosphate + 5,10-Methenyltetrahydrofolate (R02301, EC 6.3.3.2). Catalysed by 5-formyltetrahydrofolate cyclo-ligase: 132720151.
* 5,10-Methenyltetrahydrofolate <=> 5-Formiminotetrahydrofolate. 5-Formiminotetrahydrofolate + H+ <=> 5,10-Methenyltetrahydrofolate + Ammonia (R02302, EC 4.3.1.4). Catalysed by glutamate formiminotransferase / formiminotetrahydrofolate cyclodeaminase: 132733559, 132741957.
* 5-Formiminotetrahydrofolate <=> Tetrahydrofolate. 5-Formiminotetrahydrofolate + L-Glutamate <=> Tetrahydrofolate + N-Formimino-L-glutamate (R02287, EC 2.1.2.5). Catalysed by glutamate formiminotransferase / formiminotetrahydrofolate cyclodeaminase: 132733559, 132741957.
* 5,10-Methenyltetrahydrofolate => Tetrahydrofolate. 5'-Phosphoribosylglycinamide + 5,10-Methenyltetrahydrofolate + H2O <=> 5'-Phosphoribosyl-N-formylglycinamide + Tetrahydrofolate (R04326, EC 2.1.2.2). Catalysed by phosphoribosylamine--glycine ligase / phosphoribosylglycinamide formyltransferase / phosphoribosylformylglycinamidine cyclo-ligase: 132714413, 132756742.
* Folinic acid => Tetrahydrofolate. Folinic acid + L-Glutamate <=> Tetrahydrofolate + N-Formyl-L-glutamate (R03189, EC 2.1.2.5). Catalysed by glutamate formiminotransferase / formiminotetrahydrofolate cyclodeaminase: 132733559, 132741957.
* 10-Formyltetrahydrofolate => Tetrahydrofolate. 10-Formyltetrahydrofolate + NADP+ + H2O <=> Tetrahydrofolate + CO2 + NADPH + H+ (R00941, EC 1.5.1.6). Catalysed by formyltetrahydrofolate dehydrogenase: 132738609.
* 10-Formyltetrahydrofolate <=> Tetrahydrofolate. 10-Formyltetrahydrofolate + 5'-Phosphoribosylglycinamide <=> Tetrahydrofolate + 5'-Phosphoribosyl-N-formylglycinamide (R04325, EC 2.1.2.2). Catalysed by phosphoribosylamine--glycine ligase / phosphoribosylglycinamide formyltransferase / phosphoribosylformylglycinamidine cyclo-ligase: 132714413, 132756742.
* 10-Formyltetrahydrofolate <=> Tetrahydrofolate. 10-Formyltetrahydrofolate + 1-(5'-Phosphoribosyl)-5-amino-4-imidazolecarboxamide <=> Tetrahydrofolate + 1-(5'-Phosphoribosyl)-5-formamido-4-imidazolecarboxamide (R04560, EC 2.1.2.3). Catalysed by phosphoribosylaminoimidazolecarboxamide formyltransferase / IMP cyclohydrolase: 132730480, 132745618.
* L-Homocysteine => L-Methionine. S-Methyl-L-methionine + L-Homocysteine <=> 2 L-Methionine (R11063, EC 2.1.1.10). Catalysed by homocysteine S-methyltransferase: 132731578, 132738771, 132747134, 132747124.
* Folate => Tetrahydrofolate. Tetrahydrofolate + 2 NAD+ <=> Folate + 2 NADH + 2 H+ (R00937, EC 1.5.1.3). Catalysed by dihydrofolate reductase: 132721463, 132721478, 132723343, 132741967.
* Folate => Tetrahydrofolate. Tetrahydrofolate + 2 NADP+ <=> Folate + 2 NADPH + 2 H+ (R00940, EC 1.5.1.3). Catalysed by dihydrofolate reductase: 132721463, 132721478, 132723343, 132741967.
* Folate <=> Dihydrofolate. Dihydrofolate + NAD+ <=> Folate + NADH + H+ (R02235, EC 1.5.1.3). Catalysed by dihydrofolate reductase: 132721463, 132721478, 132723343, 132741967.
* Folate <=> Dihydrofolate. Dihydrofolate + NADP+ <=> Folate + NADPH + H+ (R02236, EC 1.5.1.3). Catalysed by dihydrofolate reductase: 132721463, 132721478, 132723343, 132741967.

[Other genes on the map]
* 132750706: glycine dehydrogenase (decarboxylating), mitochondrial-like [K00281; EC 1.4.4.2]
* 132745245: dihydrolipoyl dehydrogenase, mitochondrial-like isoform X1 [K00382; EC 1.8.1.4]
* 132718169: glycine cleavage system H protein-like [K02437]

Name of this pathway: One carbon pool by folate - Ruditapes philippinarum (Manila clam)
KEGG pathway rphi00670
Class: Metabolism > Metabolism of cofactors and vitamins

[Modules complete in this genome]
* Methionine degradation (M00035)
* C1-unit interconversion, eukaryotes (M00141)
* Cysteine biosynthesis, homocysteine + serine => cysteine (M00338)
* Betaine biosynthesis, choline => betaine (M00555)
* Glycine cleavage system (M00621)
